A KEGG organism pathway
Organism: Castellaniella sp. MT123 (Prokaryotes > Bacteria > Betaproteobacteria > Castellaniella)
Derived from the reference map by orthology, which does not show that the pathway is active here.
Only part of this genome's gene assignments is listed here.

[Reaction sequence 1 (genes listed for only part of it)]
Step 1: D-Fructose 6-phosphate => D-Glucosamine 6-phosphate. L-Glutamine + D-Fructose 6-phosphate <=> L-Glutamate + D-Glucosamine 6-phosphate (R00768, EC 2.6.1.16). Catalysed by glutamine---fructose-6-phosphate transaminase (isomerizing): glmS (ABCV34_13625).
Step 2: D-Glucosamine 6-phosphate <=> alpha-D-Glucosamine 1-phosphate. Reaction R02060.
Step 3: alpha-D-Glucosamine 1-phosphate => N-Acetyl-alpha-D-glucosamine 1-phosphate. Acetyl-CoA + alpha-D-Glucosamine 1-phosphate <=> CoA + N-Acetyl-alpha-D-glucosamine 1-phosphate (R05332, EC 2.3.1.157). Catalysed by bifunctional UDP-N-acetylglucosamine pyrophosphorylase / glucosamine-1-phosphate N-acetyltransferase: glmU (ABCV34_13290).
Step 4: N-Acetyl-alpha-D-glucosamine 1-phosphate => UDP-N-acetyl-alpha-D-glucosamine. UTP + N-Acetyl-alpha-D-glucosamine 1-phosphate <=> Diphosphate + UDP-N-acetyl-alpha-D-glucosamine (R00416, EC 2.7.7.23). Catalysed by bifunctional UDP-N-acetylglucosamine pyrophosphorylase / glucosamine-1-phosphate N-acetyltransferase: glmU.
Step 5: UDP-N-acetyl-alpha-D-glucosamine => UDP-N-acetyl-3-(1-carboxyvinyl)-D-glucosamine. Phosphoenolpyruvate + UDP-N-acetyl-alpha-D-glucosamine <=> UDP-N-acetyl-3-(1-carboxyvinyl)-D-glucosamine + Orthophosphate (R00660, EC 2.5.1.7). Catalysed by UDP-N-acetylglucosamine 1-carboxyvinyltransferase: murA (ABCV34_11220).
Step 6: UDP-N-acetyl-3-(1-carboxyvinyl)-D-glucosamine => UDP-N-acetylmuramate. Reaction R03191 or R03192.

[Further reactions]
* Chitobiose => N-Acetyl-D-glucosamine. Chitobiose + H2O <=> 2 N-Acetyl-D-glucosamine (R00022, EC 3.2.1.52). Catalysed by beta-N-acetylhexosaminidase: nagZ (ABCV34_06985).
* D-Glucose 1-phosphate <=> CDP-glucose. CTP + D-Glucose 1-phosphate <=> Diphosphate + CDP-glucose (R00956, EC 2.7.7.33). Catalysed by glucose-1-phosphate cytidylyltransferase: rfbF (ABCV34_04595).

This pathway is Amino sugar and nucleotide sugar metabolism - Castellaniella sp. MT123.
KEGG pathway cast00520
Class: Metabolism > Glycan biosynthesis and metabolism

[Modules complete in this genome]
* UDP-GlcNAc biosynthesis, prokaryotes, Fru-6P => UDP-GlcNAc (M00909)
* UDP-MurNAc biosynthesis, Fru-6P => UDP-MurNAc (M00995)
